Lipoprotein biosynthesis (N-acyl transfer) in Oceanimonas doudoroffii

Class: Protein modification. Proteins placed by automatic annotation (unreviewed entries).

Member: apolipoprotein N-acyltransferase (EC 2.3.1.269). Genes: lnt (B6S08_09660, A0A233REA2)
  N-terminal S-1,2-diacyl-sn-glyceryl-L-cysteinyl-[lipoprotein] + a glycerophospholipid = N-acyl-S-1,2-diacyl-sn-glyceryl-L-cysteinyl-[lipoprotein] + a 2-acyl-sn-glycero-3-phospholipid + H(+) [RHEA:48228]
